# Solute transport > carrier-mediated transport > MFS superfamily > nitrate transporter (NRT2)

Organism: Acer truncatum
Source: MapMan bin assignment (PLAZA 5.0)

Genes assigned to this bin (9):
Atru.chr3.3559 Atru.chr6.2263 Atru.chr8.1828 Atru.chr11.2084 Atru.chr8.1829 Atru.chr3.3561 Atru.chr11.2081 Atru.chr3.3562 Atru.chr11.2082

Identifier: 24.2.2.10
Parent bin: Solute transport > carrier-mediated transport > MFS superfamily
